GDP-alpha-D-mannose biosynthesis in Marinobacter gudaonensis

Class: Nucleotide-sugar biosynthesis. Proteins placed by automatic annotation (unreviewed entries).

Sub-pathway: GDP-alpha-D-mannose from alpha-D-mannose 1-phosphate (GTP route)
Step 1 of 1: mannose-1-phosphate guanylyltransferase (EC 2.7.7.13); mannose-6-phosphate isomerase (EC 5.3.1.8). Genes: SAMN04488073_3293 (A0A1I6I0T5)
  alpha-D-mannose 1-phosphate + GTP + H(+) = GDP-alpha-D-mannose + diphosphate [RHEA:15229]
  D-mannose 6-phosphate = D-fructose 6-phosphate [RHEA:12356]
